UMP biosynthesis via salvage pathway in Pseudoalteromonas denitrificans DSM 6059

Class: Pyrimidine metabolism. Proteins placed by automatic annotation (unreviewed entries).

Sub-pathway: UMP from uridine
Step 1 of 1: uridine/cytidine kinase (EC 2.7.1.48). Genes: udk (SAMN02745724_03802, A0A1I1QG19)
  uridine + ATP = UMP + ADP + H(+) [RHEA:16825]
  cytidine + ATP = CMP + ADP + H(+) [RHEA:24674]

Sub-pathway: uracil from uridine (phosphorylase route)
Step 1 of 1: uridine phosphorylase (EC 2.4.2.3); pyrimidine-nucleoside phosphorylase (EC 2.4.2.2). Genes: SAMN02745724_00588 (A0A1I1FCV0)
  uridine + phosphate = alpha-D-ribose 1-phosphate + uracil [RHEA:24388]

Sub-pathway: UMP from uracil
Step 1 of 1: uracil phosphoribosyltransferase (EC 2.4.2.9). Genes: upp (SAMN02745724_01628, A0A1I1J7N9)
  UMP + diphosphate = 5-phospho-alpha-D-ribose 1-diphosphate + uracil [RHEA:13017]

Not placed at a step:
Other members. Genes: SAMN02745724_02109 (A0A1I1KTK0)
